A KEGG organism pathway
Organism: Devosia ginsengisoli (Prokaryotes > Bacteria > Alphaproteobacteria > Devosia)
The steps and any description are KEGG's general ones. This genome's genes are matched to them by orthology.

Reactions:
  1D-myo-Inositol 3-phosphate => myo-Inositol. 1D-myo-Inositol 3-phosphate + H2O <=> myo-Inositol + Orthophosphate (R01187, EC 3.1.3.25). Catalysed by myo-inositol-1(or 4)-monophosphatase: FPZ08_00705, FPZ08_03610, FPZ08_11980, FPZ08_18800.
  Inositol 1-phosphate => myo-Inositol. Inositol 1-phosphate + H2O <=> myo-Inositol + Orthophosphate (R01185, EC 3.1.3.25). Catalysed by myo-inositol-1(or 4)-monophosphatase: FPZ08_00705, FPZ08_03610, FPZ08_11980, FPZ08_18800.
  myo-Inositol <=> 2,4,6/3,5-Pentahydroxycyclohexanone. myo-Inositol + NAD+ <=> 2,4,6/3,5-Pentahydroxycyclohexanone + NADH + H+ (R01183, EC 1.1.1.18). Catalysed by myo-inositol 2-dehydrogenase / D-chiro-inositol 1-dehydrogenase: iolG (FPZ08_03895).
  2,4,6/3,5-Pentahydroxycyclohexanone <=> 3D-3,5/4-Trihydroxycyclohexane-1,2-dione. 2,4,6/3,5-Pentahydroxycyclohexanone <=> 3D-3,5/4-Trihydroxycyclohexane-1,2-dione + H2O (R02782, EC 4.2.1.44). Catalysed by inosose dehydratase: iolE (FPZ08_03915), FPZ08_14830.
  3D-3,5/4-Trihydroxycyclohexane-1,2-dione => 5-Deoxy-D-glucuronate. 3D-3,5/4-Trihydroxycyclohexane-1,2-dione + H2O <=> 5-Deoxy-D-glucuronate (R08603, EC 3.7.1.22). Catalysed by 3D-(3,5/4)-trihydroxycyclohexane-1,2-dione acylhydrolase (decyclizing): iolD (FPZ08_03920).
  5-Deoxy-D-glucuronate <=> 2-Deoxy-5-keto-D-gluconic acid (R08503, EC 5.3.1.30). Catalysed by 5-deoxy-glucuronate isomerase: iolB (FPZ08_03905).
  2-Deoxy-5-keto-D-gluconic acid => 2-Deoxy-5-keto-D-gluconic acid 6-phosphate. 2-Deoxy-5-keto-D-gluconic acid + ATP <=> 2-Deoxy-5-keto-D-gluconic acid 6-phosphate + ADP (R05661, EC 2.7.1.92). Catalysed by 5-dehydro-2-deoxygluconokinase: iolC (FPZ08_03925).
  3-Oxopropanoate => Acetyl-CoA. 3-Oxopropanoate + CoA + NAD+ <=> Acetyl-CoA + CO2 + NADH + H+ (R00705, EC 1.2.1.18, 1.2.1.27). Catalysed by malonate-semialdehyde dehydrogenase (acetylating) / methylmalonate-semialdehyde dehydrogenase: FPZ08_17070.
  3-Oxopropanoate => Acetyl-CoA. 3-Oxopropanoate + CoA + NADP+ <=> Acetyl-CoA + CO2 + NADPH + H+ (R00706, EC 1.2.1.18). Catalysed by malonate-semialdehyde dehydrogenase (acetylating) / methylmalonate-semialdehyde dehydrogenase: FPZ08_17070.
  Glycerone phosphate => D-Glyceraldehyde 3-phosphate. D-Glyceraldehyde 3-phosphate <=> Glycerone phosphate (R01015, EC 5.3.1.1). Catalysed by triosephosphate isomerase (TIM): FPZ08_05210.
  myo-Inositol 4-phosphate => myo-Inositol. myo-Inositol 4-phosphate + H2O <=> myo-Inositol + Orthophosphate (R01186, EC 3.1.3.25). Catalysed by myo-inositol-1(or 4)-monophosphatase: FPZ08_00705, FPZ08_03610, FPZ08_11980, FPZ08_18800.
  1D-chiro-Inositol <=> 1-Keto-D-chiro-inositol. 1D-chiro-Inositol + NAD+ <=> 1-Keto-D-chiro-inositol + NADH + H+ (R09951, EC 1.1.1.369). Catalysed by myo-inositol 2-dehydrogenase / D-chiro-inositol 1-dehydrogenase: iolG.

Name of this pathway: Inositol phosphate metabolism - Devosia ginsengisoli
KEGG pathway dea00562
Class: Metabolism > Carbohydrate metabolism
